Fructose and mannose metabolism - Lentzea xerophila
KEGG pathway lxr00051
Organism: Lentzea xerophila (Prokaryotes > Bacteria > Actinomycetota > Lentzea)
The steps and any description are KEGG's general ones. This genome's genes are matched to them by orthology.
Only part of this genome's gene assignments is listed here.
Class: Metabolism > Carbohydrate metabolism

[GDP-Man biosynthesis, Fru-6P => GDP-Man (module M01000, complete in this genome)]
1) D-Fructose 6-phosphate <=> D-Mannose 6-phosphate. D-Mannose 6-phosphate <=> D-Fructose 6-phosphate (R00772, EC 5.3.1.8). Catalysed by mannose-6-phosphate isomerase: ACRSBM_03140.
2) D-Mannose 6-phosphate <=> D-Mannose 1-phosphate (R01818, EC 5.4.2.8). Catalysed by phosphomannomutase: ACRSBM_00735.
3) D-Mannose 1-phosphate => GDP-mannose. Reaction R00885.

[Further reactions]
- D-Fructose 1,6-bisphosphate => D-Fructose 6-phosphate. D-Fructose 1,6-bisphosphate + H2O <=> D-Fructose 6-phosphate + Orthophosphate (R00762, EC 3.1.3.11). Catalysed by fructose-1,6-bisphosphatase II: glpX (ACRSBM_36120).
- D-Fructose 1,6-bisphosphate <=> D-Glyceraldehyde 3-phosphate. D-Fructose 1,6-bisphosphate <=> Glycerone phosphate + D-Glyceraldehyde 3-phosphate (R01068, EC 4.1.2.13). Catalysed by fructose-bisphosphate aldolase, class II: fbaA (ACRSBM_41430).
- D-Glyceraldehyde 3-phosphate <=> Glycerone phosphate (R01015, EC 5.3.1.1). Catalysed by triosephosphate isomerase (TIM): tpiA (ACRSBM_09765).
- D-Fructose 1-phosphate <=> Glycerone phosphate + D-Glyceraldehyde (R02568, EC 4.1.2.13). Catalysed by fructose-bisphosphate aldolase, class II: fbaA.
- L-Rhamnose <=> L-Rhamnulose (R02437, EC 5.3.1.14). Catalysed by L-rhamnose isomerase / sugar isomerase: rhaI (ACRSBM_12630).
- alpha-D-Glucose <=> D-Fructose (R00878, EC 5.3.1.5). Catalysed by xylose isomerase: xylA (ACRSBM_13195).
- D-Sorbitol => alpha-D-Glucose. D-Sorbitol + Oxygen <=> alpha-D-Glucose + Hydrogen peroxide (R11620, EC 1.1.3.41). Catalysed by alditol oxidase: ACRSBM_11965.

[Modules complete in this genome]
- GDP-Man biosynthesis, Fru-6P => GDP-Man (M01000)
